MapMan bin: Secondary metabolism > terpenoids > mevalonate pathway > phosphomevalonate kinase
Species: Galdieria sulphuraria
Database: MapMan bin assignment (Mercator4 X4, Ensembl Plants 39)
Identifier: 9.1.1.5
Parent bin: Secondary metabolism > terpenoids > mevalonate pathway

Genes assigned to this bin (1):
- Gasu_11440 (phosphomevalonate kinase)
